Pathway: Fatty acid degradation - Actinacidiphila bryophytorum
KEGG pathway abry00071
Organism: Actinacidiphila bryophytorum (Prokaryotes > Bacteria > Actinomycetota > Actinacidiphila)
Genes are placed on KEGG's reference pathway by orthology. The organism may not use every step.
Class: Metabolism > Lipid metabolism

[beta-Oxidation (module M00087, complete in this genome)]
Step 1: Palmitoyl-CoA => trans-Hexadec-2-enoyl-CoA. Palmitoyl-CoA + FAD <=> trans-Hexadec-2-enoyl-CoA + FADH2 (R01279, EC 1.3.8.7, 1.3.8.8). Catalysed by acyl-CoA dehydrogenase: NYE86_10985; long-chain-acyl-CoA dehydrogenase: NYE86_06055.
Step 2: trans-Hexadec-2-enoyl-CoA <=> (S)-3-Hydroxyhexadecanoyl-CoA. (S)-3-Hydroxyhexadecanoyl-CoA <=> trans-Hexadec-2-enoyl-CoA + H2O (R04738, EC 4.2.1.17). Catalysed by enoyl-CoA hydratase: NYE86_27480; 3-hydroxyacyl-CoA dehydrogenase / enoyl-CoA hydratase / 3-hydroxybutyryl-CoA epimerase: NYE86_13785.
Step 3: (S)-3-Hydroxyhexadecanoyl-CoA <=> 3-Oxopalmitoyl-CoA. (S)-3-Hydroxyhexadecanoyl-CoA + NAD+ <=> 3-Oxopalmitoyl-CoA + NADH + H+ (R04737, EC 1.1.1.35). Catalysed by 3-hydroxyacyl-CoA dehydrogenase / enoyl-CoA hydratase / 3-hydroxybutyryl-CoA epimerase: NYE86_13785.
Step 4: 3-Oxopalmitoyl-CoA <=> Tetradecanoyl-CoA + Acetyl-CoA. Tetradecanoyl-CoA + Acetyl-CoA <=> CoA + 3-Oxopalmitoyl-CoA (R03991, EC 2.3.1.16). Catalysed by acetyl-CoA acyltransferase: NYE86_25215.
Step 5: Tetradecanoyl-CoA => trans-Tetradec-2-enoyl-CoA. Tetradecanoyl-CoA + FAD <=> trans-Tetradec-2-enoyl-CoA + FADH2 (R03990, EC 1.3.8.7, 1.3.8.8). Catalysed by acyl-CoA dehydrogenase: NYE86_10985; long-chain-acyl-CoA dehydrogenase: NYE86_06055.
Step 6: trans-Tetradec-2-enoyl-CoA <=> (S)-3-Hydroxytetradecanoyl-CoA. (S)-3-Hydroxytetradecanoyl-CoA <=> trans-Tetradec-2-enoyl-CoA + H2O (R04740, EC 4.2.1.17). Catalysed by enoyl-CoA hydratase: NYE86_27480; 3-hydroxyacyl-CoA dehydrogenase / enoyl-CoA hydratase / 3-hydroxybutyryl-CoA epimerase: NYE86_13785.
Step 7: (S)-3-Hydroxytetradecanoyl-CoA <=> 3-Oxotetradecanoyl-CoA. (S)-3-Hydroxytetradecanoyl-CoA + NAD+ <=> 3-Oxotetradecanoyl-CoA + NADH (R04739, EC 1.1.1.35). Catalysed by 3-hydroxyacyl-CoA dehydrogenase / enoyl-CoA hydratase / 3-hydroxybutyryl-CoA epimerase: NYE86_13785.
Step 8: 3-Oxotetradecanoyl-CoA <=> Lauroyl-CoA + Acetyl-CoA. Lauroyl-CoA + Acetyl-CoA <=> CoA + 3-Oxotetradecanoyl-CoA (R03858, EC 2.3.1.16). Catalysed by acetyl-CoA acyltransferase: NYE86_25215.
Step 9: Lauroyl-CoA => 2-trans-Dodecenoyl-CoA. Lauroyl-CoA + FAD <=> 2-trans-Dodecenoyl-CoA + FADH2 (R03857, EC 1.3.8.7, 1.3.8.8). Catalysed by acyl-CoA dehydrogenase: NYE86_10985; long-chain-acyl-CoA dehydrogenase: NYE86_06055.
Step 10: 2-trans-Dodecenoyl-CoA <=> (S)-3-Hydroxydodecanoyl-CoA. (S)-3-Hydroxydodecanoyl-CoA <=> 2-trans-Dodecenoyl-CoA + H2O (R04170, EC 4.2.1.17). Catalysed by enoyl-CoA hydratase: NYE86_27480; 3-hydroxyacyl-CoA dehydrogenase / enoyl-CoA hydratase / 3-hydroxybutyryl-CoA epimerase: NYE86_13785.
Step 11: (S)-3-Hydroxydodecanoyl-CoA <=> 3-Oxododecanoyl-CoA. (S)-3-Hydroxydodecanoyl-CoA + NAD+ <=> 3-Oxododecanoyl-CoA + NADH + H+ (R04741, EC 1.1.1.35). Catalysed by 3-hydroxyacyl-CoA dehydrogenase / enoyl-CoA hydratase / 3-hydroxybutyryl-CoA epimerase: NYE86_13785.
Step 12: 3-Oxododecanoyl-CoA <=> Decanoyl-CoA + Acetyl-CoA. Decanoyl-CoA + Acetyl-CoA <=> CoA + 3-Oxododecanoyl-CoA (R04742, EC 2.3.1.16). Catalysed by acetyl-CoA acyltransferase: NYE86_25215.
Step 13: Decanoyl-CoA => trans-Dec-2-enoyl-CoA. Decanoyl-CoA + FAD <=> trans-Dec-2-enoyl-CoA + FADH2 (R04754, EC 1.3.8.7, 1.3.8.8). Catalysed by acyl-CoA dehydrogenase: NYE86_10985; long-chain-acyl-CoA dehydrogenase: NYE86_06055.
Step 14: trans-Dec-2-enoyl-CoA <=> (S)-Hydroxydecanoyl-CoA. (S)-Hydroxydecanoyl-CoA <=> trans-Dec-2-enoyl-CoA + H2O (R04744, EC 4.2.1.17). Catalysed by enoyl-CoA hydratase: NYE86_27480; 3-hydroxyacyl-CoA dehydrogenase / enoyl-CoA hydratase / 3-hydroxybutyryl-CoA epimerase: NYE86_13785.
Step 15: (S)-Hydroxydecanoyl-CoA <=> 3-Oxodecanoyl-CoA. Reaction R04743. No gene is listed for this step.
Step 16: 3-Oxodecanoyl-CoA <=> Octanoyl-CoA + Acetyl-CoA. Octanoyl-CoA + Acetyl-CoA <=> CoA + 3-Oxodecanoyl-CoA (R03778, EC 2.3.1.16). Catalysed by acetyl-CoA acyltransferase: NYE86_25215.
Step 17: Octanoyl-CoA => trans-Oct-2-enoyl-CoA. Octanoyl-CoA + FAD <=> trans-Oct-2-enoyl-CoA + FADH2 (R03777, EC 1.3.8.7, 1.3.8.8). Catalysed by acyl-CoA dehydrogenase: NYE86_10985; long-chain-acyl-CoA dehydrogenase: NYE86_06055.
Step 18: trans-Oct-2-enoyl-CoA <=> (S)-3-Hydroxyoctanoyl-CoA. (S)-3-Hydroxyoctanoyl-CoA <=> trans-Oct-2-enoyl-CoA + H2O (R04746, EC 4.2.1.17). Catalysed by enoyl-CoA hydratase: NYE86_27480; 3-hydroxyacyl-CoA dehydrogenase / enoyl-CoA hydratase / 3-hydroxybutyryl-CoA epimerase: NYE86_13785.
Step 19: (S)-3-Hydroxyoctanoyl-CoA <=> 3-Oxooctanoyl-CoA. (S)-3-Hydroxyoctanoyl-CoA + NAD+ <=> 3-Oxooctanoyl-CoA + NADH + H+ (R04745, EC 1.1.1.35). Catalysed by 3-hydroxyacyl-CoA dehydrogenase / enoyl-CoA hydratase / 3-hydroxybutyryl-CoA epimerase: NYE86_13785.
Step 20: 3-Oxooctanoyl-CoA <=> Hexanoyl-CoA + Acetyl-CoA. Hexanoyl-CoA + Acetyl-CoA <=> CoA + 3-Oxooctanoyl-CoA (R04747, EC 2.3.1.16). Catalysed by acetyl-CoA acyltransferase: NYE86_25215.
Step 21: Hexanoyl-CoA => trans-Hex-2-enoyl-CoA. Hexanoyl-CoA + FAD <=> trans-Hex-2-enoyl-CoA + FADH2 (R04751, EC 1.3.8.7, 1.3.8.8). Catalysed by acyl-CoA dehydrogenase: NYE86_10985; long-chain-acyl-CoA dehydrogenase: NYE86_06055.
Step 22: trans-Hex-2-enoyl-CoA <=> (S)-Hydroxyhexanoyl-CoA. (S)-Hydroxyhexanoyl-CoA <=> trans-Hex-2-enoyl-CoA + H2O (R04749, EC 4.2.1.17). Catalysed by enoyl-CoA hydratase: NYE86_27480; 3-hydroxyacyl-CoA dehydrogenase / enoyl-CoA hydratase / 3-hydroxybutyryl-CoA epimerase: NYE86_13785.
Step 23: (S)-Hydroxyhexanoyl-CoA <=> 3-Oxohexanoyl-CoA. (S)-Hydroxyhexanoyl-CoA + NAD+ <=> 3-Oxohexanoyl-CoA + NADH + H+ (R04748, EC 1.1.1.35). Catalysed by 3-hydroxyacyl-CoA dehydrogenase / enoyl-CoA hydratase / 3-hydroxybutyryl-CoA epimerase: NYE86_13785.
Step 24: 3-Oxohexanoyl-CoA <=> Butanoyl-CoA + Acetyl-CoA. Acetyl-CoA + Butanoyl-CoA <=> CoA + 3-Oxohexanoyl-CoA (R01177, EC 2.3.1.16, 2.3.1.9). Catalysed by acetyl-CoA C-acetyltransferase: NYE86_04880, NYE86_13780, NYE86_27760, NYE86_32115; acetyl-CoA acyltransferase: NYE86_25215.
Step 25: Butanoyl-CoA => Crotonoyl-CoA. Butanoyl-CoA + FAD <=> FADH2 + Crotonoyl-CoA (R01175, EC 1.3.8.7). Catalysed by acyl-CoA dehydrogenase: NYE86_10985.
Step 26: Crotonoyl-CoA <=> (S)-3-Hydroxybutanoyl-CoA. (S)-3-Hydroxybutanoyl-CoA <=> Crotonoyl-CoA + H2O (R03026, EC 4.2.1.17). Catalysed by enoyl-CoA hydratase: NYE86_27480; 3-hydroxyacyl-CoA dehydrogenase / enoyl-CoA hydratase / 3-hydroxybutyryl-CoA epimerase: NYE86_13785.
Step 27: (S)-3-Hydroxybutanoyl-CoA <=> Acetoacetyl-CoA. (S)-3-Hydroxybutanoyl-CoA + NAD+ <=> Acetoacetyl-CoA + NADH + H+ (R01975, EC 1.1.1.35). Catalysed by 3-hydroxyacyl-CoA dehydrogenase / enoyl-CoA hydratase / 3-hydroxybutyryl-CoA epimerase: NYE86_13785.
Step 28: Acetoacetyl-CoA <=> Acetyl-CoA. 2 Acetyl-CoA <=> CoA + Acetoacetyl-CoA (R00238, EC 2.3.1.16, 2.3.1.9). Catalysed by acetyl-CoA C-acetyltransferase: NYE86_04880, NYE86_13780, NYE86_27760, NYE86_32115; acetyl-CoA acyltransferase: NYE86_25215.

[Further reactions]
* Hexadecanoic acid <=> Palmitoyl-CoA. ATP + Hexadecanoic acid + CoA <=> AMP + Palmitoyl-CoA + Diphosphate (R01280, EC 6.2.1.3). Catalysed by long-chain-fatty-acid---CoA ligase: NYE86_07005, NYE86_09265, NYE86_10970, NYE86_23880, NYE86_32110.
* (S)-3-Hydroxybutanoyl-CoA <=> (R)-3-Hydroxybutanoyl-CoA (R03276, EC 5.1.2.3). Catalysed by 3-hydroxyacyl-CoA dehydrogenase / enoyl-CoA hydratase / 3-hydroxybutyryl-CoA epimerase: NYE86_13785.
* Glutaryl-CoA => Crotonoyl-CoA. Glutaryl-CoA + FAD <=> FADH2 + Crotonoyl-CoA + CO2 (R02487, EC 1.3.8.6). Catalysed by glutaryl-CoA dehydrogenase: NYE86_10765.
* Primary alcohol <=> Aldehyde. Primary alcohol + NAD+ <=> Aldehyde + NADH + H+ (R00623, EC 1.1.1.1). Catalysed by S-(hydroxymethyl)glutathione dehydrogenase / alcohol dehydrogenase: NYE86_10910.
* Aldehyde <=> Fatty acid. Aldehyde + NAD+ + H2O <=> Fatty acid + NADH + H+ (R00631, EC 1.2.1.3). Catalysed by aldehyde dehydrogenase (NAD+): NYE86_10905, NYE86_30540.
* Oxidized rubredoxin => Reduced rubredoxin. 2 Reduced rubredoxin + NAD+ + H+ <=> 2 Oxidized rubredoxin + NADH (R02000, EC 1.18.1.3). Catalysed by 3-phenylpropionate/trans-cinnamate dioxygenase ferredoxin reductase component: NYE86_01040, NYE86_07365, NYE86_09355.

[Modules complete in this genome]
* beta-Oxidation, acyl-CoA synthesis (M00086)
* beta-Oxidation (M00087)
